# Arginine biosynthesis - Chenggangzhangella methanolivorans
KEGG pathway cmet00220
Organism: Chenggangzhangella methanolivorans (Prokaryotes > Bacteria > Alphaproteobacteria > Chenggangzhangella)
Projected from a reference pathway through KEGG orthologs, so not all of it need apply to this organism.
Class: Metabolism > Amino acid metabolism

Ornithine biosynthesis, glutamate => ornithine (module M00028, partly present):
Step 1: L-Glutamate => N-Acetyl-L-glutamate. Acetyl-CoA + L-Glutamate <=> CoA + N-Acetyl-L-glutamate (R00259, EC 2.3.1.1). Catalysed by glutamate N-acetyltransferase / amino-acid N-acetyltransferase: argJ (K6K41_11305).
Step 2: N-Acetyl-L-glutamate => N-Acetyl-L-glutamate 5-phosphate. Reaction R02649. No gene is listed for this step.
Step 3: N-Acetyl-L-glutamate 5-phosphate => N-Acetyl-L-glutamate 5-semialdehyde. N-Acetyl-L-glutamate 5-semialdehyde + Orthophosphate + NADP+ <=> N-Acetyl-L-glutamate 5-phosphate + NADPH + H+ (R03443, EC 1.2.1.38). Catalysed by N-acetyl-gamma-glutamyl-phosphate reductase: argC (K6K41_25140).
Step 4: N-Acetyl-L-glutamate 5-semialdehyde => N-Acetylornithine. N-Acetylornithine + 2-Oxoglutarate <=> N-Acetyl-L-glutamate 5-semialdehyde + L-Glutamate (R02283, EC 2.6.1.11). Catalysed by acetylornithine/N-succinyldiaminopimelate aminotransferase: K6K41_15145.
Step 5: N-Acetylornithine => L-Ornithine. N-Acetylornithine + H2O <=> Acetate + L-Ornithine (R00669, EC 3.5.1.16). Catalysed by acetylornithine deacetylase: argE (K6K41_16720). Alternatively: N-Acetylornithine + L-Glutamate <=> L-Ornithine + N-Acetyl-L-glutamate (R02282, EC 2.3.1.35). Catalysed by glutamate N-acetyltransferase / amino-acid N-acetyltransferase: argJ.

Arginine biosynthesis, glutamate => acetylcitrulline => arginine (module M00845, partly present):
Step 1: L-Glutamate => N-Acetyl-L-glutamate. Reaction R00259 (argJ), as in step 1 of module M00028.
Step 2: N-Acetyl-L-glutamate => N-Acetyl-L-glutamate 5-phosphate. Reaction R02649. No gene is listed for this step.
Step 3: N-Acetyl-L-glutamate 5-phosphate => N-Acetyl-L-glutamate 5-semialdehyde. Reaction R03443 (argC), as in step 3 of module M00028.
Step 4: N-Acetyl-L-glutamate 5-semialdehyde => N-Acetylornithine. Reaction R02283 (K6K41_15145), as in step 4 of module M00028.
Step 5: N-Acetylornithine + Carbamoyl phosphate => N-Acetyl-L-citrulline. Reaction R07245. No gene is listed for this step.
Step 6: N-Acetyl-L-citrulline => L-Citrulline. N-Acetyl-L-citrulline + H2O <=> Acetate + L-Citrulline (R09107, EC 3.5.1.16). Catalysed by acetylornithine deacetylase: argE.
Step 7: L-Citrulline + L-Aspartate => N-(L-Arginino)succinate. ATP + L-Citrulline + L-Aspartate <=> AMP + Diphosphate + N-(L-Arginino)succinate (R01954, EC 6.3.4.5). Catalysed by argininosuccinate synthase: K6K41_11570.
Step 8: N-(L-Arginino)succinate => L-Arginine + Fumarate. Reaction R01086. No gene is listed for this step.

Ornithine-ammonia cycle (module M00978, partly present):
Step 1: Ammonia => L-Glutamine. ATP + L-Glutamate + Ammonia <=> ADP + Orthophosphate + L-Glutamine (R00253, EC 6.3.1.2). Catalysed by glutamine synthetase: K6K41_03840, K6K41_05545, glnT (K6K41_13010), K6K41_13600.
Step 2: L-Glutamine => Carbamoyl phosphate. Reaction R00575. No gene is listed for this step.
Step 3: Carbamoyl phosphate => L-Citrulline. Carbamoyl phosphate + L-Ornithine <=> Orthophosphate + L-Citrulline (R01398, EC 2.1.3.3). Catalysed by ornithine carbamoyltransferase: argF (K6K41_15150).
Step 4: L-Citrulline => N-(L-Arginino)succinate. Reaction R01954 (K6K41_11570), as in step 7 of module M00845.
Step 5: N-(L-Arginino)succinate => L-Arginine. Reaction R01086. No gene is listed for this step.
Step 6: L-Arginine => CO2 + Ammonia. Reaction R13308. No gene is listed for this step.

Further reactions:
* L-Glutamate <=> Ammonia. L-Glutamate + NAD+ + H2O <=> 2-Oxoglutarate + Ammonia + NADH + H+ (R00243, EC 1.4.1.2). Catalysed by glutamate dehydrogenase: K6K41_13590.
* L-Glutamine => Ammonia. L-Glutamine + H2O <=> L-Glutamate + Ammonia (R00256, EC 3.5.1.2, 3.5.1.38). Catalysed by glutaminase: K6K41_03855; glutamin-(asparagin-)ase: K6K41_27075.
* Urea-1-carboxylate => CO2. Urea-1-carboxylate + H2O <=> 2 CO2 + 2 Ammonia (R00005, EC 3.5.1.54). Catalysed by allophanate hydrolase: atzF (K6K41_00345).
* Urea => Ammonia + HCO3-. Urea + 2 H2O <=> HCO3- + 2 Ammonia (R13420, EC 3.5.1.5). Catalysed by urease subunit alpha: ureC (K6K41_19245); urease subunit gamma/beta: K6K41_19250, K6K41_27730.
* 2-Oxoglutarate => L-Glutamate. L-Aspartate + 2-Oxoglutarate <=> Oxaloacetate + L-Glutamate (R00355, EC 2.6.1.1). Catalysed by aspartate aminotransferase: K6K41_21935.

Compounds on the reference map, across all species:
CO2; Ammonia; L-Glutamate; 2-Oxoglutarate; L-Aspartate; L-Arginine; L-Glutamine; L-Ornithine; Urea; Fumarate; Carbamoyl phosphate; L-Citrulline; N-Acetylornithine; N-Acetyl-L-glutamate; Urea-1-carboxylate; N-Acetyl-L-glutamate 5-semialdehyde; N-(L-Arginino)succinate; N-Acetyl-L-glutamate 5-phosphate; N-Acetyl-L-citrulline; LysW-L-glutamate; LysW-L-glutamyl 5-phosphate; LysW-L-glutamate 5-semialdehyde; LysW-L-ornithine

Related pathways:
* Citrate cycle (TCA cycle); Pyrimidine metabolism; Alanine, aspartate and glutamate metabolism; Arginine and proline metabolism; D-Amino acid metabolism; Nitrogen metabolism
